Aromatic Compound degradation in Lysobacter defluvii IMMIB APB 9 DSM 18482
Subsystem of EMBL GEMs Lysobacter defluvii IMMIB APB 9 DSM 18482, a genome-scale metabolic model of Lysobacter defluvii IMMIB APB 9 DSM 18482. It holds 11 reactions and 2 genes.
The model file names no subsystems; reactions are grouped by the subsystem or pathway that their identifiers have in BiGG, VMH, KEGG or MetaCyc, so a group may be only a fragment of its pathway.

reaction | equation | compartment | EC | gene rule | PMID
Benzaldehyde dehydrogenase | H2O + NAD+ + Benzaldehyde -> 2 H+ + NADH + Benzoate | cytosol | 1.2.1.29 | WP_027069465.1 | -
Succinyl:benzoate CoA transferase | 4 H+ + Succinyl-CoA + Benzoate <-> Succinate + Benzoyl-CoA | cytosol | - | WP_027070281.1 | -
Benzoylsuccinyl-CoA thiolase | CoA + 4 H+ + O-Succinylbenzoyl-CoA <-> Succinyl-CoA + Benzoyl-CoA | cytosol | - | - | -
Benzylsuccinate CoA-transferase | Succinyl-CoA + Benzylsuccinate <-> Succinate + Benzylsuccinyl-CoA | cytosol | 2.8.3.15 | - | -
Succinyl:4-hydroxybenzoate CoA transferase | 4-Hydroxybenzoate + Succinyl-CoA <-> Succinate + 4 hydroxybenoyl CoA | cytosol | - | WP_027070281.1 | -
4-hydroxybenzoylCoA reducatse | 6 H+ + 4 hydroxybenoyl CoA + Ferredoxin (reduced form 4:2) -> H2O + Benzoyl-CoA + Ferredoxin (oxidized form 4:2) | cytosol | - | - | -
Benzylsuccinyl-CoA dehydrogenase | FADH2 + E-Phenylitaconyl-CoA -> FAD + Benzylsuccinyl-CoA | cytosol | - | - | -
Benzylsuccinate synthase | Fumarate + Toluene <-> Benzylsuccinate | cytosol | 4.1.99.11 | - | -
Phenylitaconyl-CoA hydratase | H2O + E-Phenylitaconyl-CoA <-> (Hydroxymethylphenyl)succinyl-CoA | cytosol | 4.2.1.- | - | -
2-[hydroxy(phenyl)methyl]-succinyl-CoA dehydrogenase | NAD+ + (Hydroxymethylphenyl)succinyl-CoA <-> H+ + NADH + O-Succinylbenzoyl-CoA | cytosol | - | - | -
VNDH 2 | H2O + NAD+ + 4-Hydroxybenzaldehyde -> 4-Hydroxybenzoate + 2 H+ + NADH | cytosol | 1.2.1.64 | WP_027069465.1 | -

Genes: WP_027069465.1, WP_027070281.1